A KEGG organism pathway
Organism: Iodobacter ciconiae (Prokaryotes > Bacteria > Betaproteobacteria > Iodobacter)
The steps and any description are KEGG's general ones. This genome's genes are matched to them by orthology.

[Reactions]
  UDP-alpha-D-galactose <=> UDP-glucose. UDP-glucose <=> UDP-alpha-D-galactose (R00291, EC 5.1.3.2). Catalysed by UDP-glucose 4-epimerase: galE (EJO50_16705).
  D-Tagatose 6-phosphate <=> D-Tagatose 1,6-bisphosphate. D-Tagatose 6-phosphate + ATP <=> D-Tagatose 1,6-bisphosphate + ADP (R03236, EC 2.7.1.11). Catalysed by ATP-dependent phosphofructokinase / diphosphate-dependent phosphofructokinase: EJO50_01360.
  D-Tagatose 1,6-bisphosphate <=> Glycerone phosphate + D-Glyceraldehyde 3-phosphate (R01069, EC 4.1.2.40). Catalysed by D-tagatose-1,6-bisphosphate aldolase subunit GatZ/KbaZ: EJO50_04625.
  Sucrose => D-Glucose + D-Fructose. Sucrose + H2O <=> D-Fructose + D-Glucose (R00801, EC 3.2.1.20, 3.2.1.26). Catalysed by alpha-glucosidase: EJO50_05155; beta-fructofuranosidase: EJO50_02195.
  Raffinose => Melibiose. Raffinose + H2O <=> Melibiose + D-Fructose (R02410, EC 3.2.1.26). Catalysed by beta-fructofuranosidase: EJO50_02195.
  Stachyose => D-Gal alpha 1->6D-Gal alpha 1->6D-Glucose. Stachyose + H2O <=> D-Gal alpha 1->6D-Gal alpha 1->6D-Glucose + D-Fructose (R03635, EC 3.2.1.26). Catalysed by beta-fructofuranosidase: EJO50_02195.
  D-Glucose 1-phosphate <=> UDP-glucose. UTP + D-Glucose 1-phosphate <=> Diphosphate + UDP-glucose (R00289, EC 2.7.7.9). Catalysed by UTP--glucose-1-phosphate uridylyltransferase: galU (EJO50_04400).
  D-Glucose 1-phosphate <=> alpha-D-Glucose 6-phosphate (R00959, EC 5.4.2.2). Catalysed by phosphoglucomutase: EJO50_01490; phosphomannomutase / phosphoglucomutase: EJO50_09505.
  N-Acetyl-D-galactosamine => N-Acetyl-D-galactosamine 6-phosphate. N-Acetyl-D-galactosamine + Protein N(pi)-phospho-L-histidine <=> N-Acetyl-D-galactosamine 6-phosphate + Protein histidine (R08366, EC 2.7.1.-). Catalysed by N-acetylgalactosamine PTS system EIIA component: EJO50_04650; N-acetylgalactosamine PTS system EIIB component: EJO50_04635; N-acetylgalactosamine PTS system EIIC component: EJO50_04640; N-acetylgalactosamine PTS system EIID component: EJO50_04645.
  N-Acetyl-D-galactosamine 6-phosphate => D-Galactosamine 6-phosphate. N-Acetyl-D-galactosamine 6-phosphate + H2O <=> D-Galactosamine 6-phosphate + Acetate (R05168, EC 3.5.1.-). Catalysed by N-acetylgalactosamine-6-phosphate deacetylase: nagA (EJO50_04655).
  D-Galactosamine 6-phosphate => D-Tagatose 6-phosphate. D-Galactosamine 6-phosphate + H2O <=> D-Tagatose 6-phosphate + Ammonia (R08365, EC 3.5.99.-). Catalysed by D-galactosamine 6-phosphate deaminase/isomerase: EJO50_04630.
  D-Galactosamine => D-Galactosamine 6-phosphate. D-Galactosamine + Protein N(pi)-phospho-L-histidine <=> D-Galactosamine 6-phosphate + Protein histidine (R08367, EC 2.7.1.-). Catalysed by N-acetylgalactosamine PTS system EIIA component: EJO50_04650.

The pathway described above: Galactose metabolism - Iodobacter ciconiae
KEGG pathway iod00052
Class: Metabolism > Carbohydrate metabolism
